Lipoprotein biosynthesis (signal peptide cleavage) in Hymenobacter mucosus

Class: Protein modification. Proteins placed by automatic annotation (unreviewed entries).

Other members. Genes: lspA (SAMN06269173_10364, A0A238WTI0)
